A KEGG organism pathway
Organism: Trichosurus vulpecula (common brushtail) (Eukaryotes > Animals > Mammals > other Metatheria)
The steps and any description are KEGG's general ones. This genome's genes are matched to them by orthology.

Interactions and regulation (reference wiring, genes placed by orthology)
RORA group (RORA, RORB, RORC, 118830103 [NR1F2]) is linked to NFIL3, BMAL1 and CRY1/CRY2 (relation type not given).
CREB1 is linked to PER1/PER2/PER3 (relation type not given).
NR1D1/NR1D2 is linked to NFIL3, BMAL1 and CRY1/CRY2 (relation type not given).
NFIL3 is linked to RORA group, NR1D1/NR1D2 and PER1/PER2/PER3 (relation type not given).
BHLHE40/BHLHE41 is linked to BMAL1 (relation type not given).
The complex of CRY1/CRY2 + PER2 + CSNK1D/CSNK1E is linked to the complex of BMAL1 + CLOCK/PASD1/NPAS2 (relation type not given).
The complex of BMAL1 + CLOCK/PASD1/NPAS2 is linked to CRY1/CRY2, PER1/PER2/PER3, BHLHE40/BHLHE41 and NR1D1/NR1D2 (relation type not given).
CSNK1D/CSNK1E is linked to PER1/PER2/PER3 (relation type not given).
The complex of RBX1/CUL1/SKP1 + BTRC/FBXW11 is linked to PER1/PER2/PER3 (relation type not given).
RBX1/CUL1/SKP1 is linked to CRY1/CRY2 (relation type not given).
The complex of RBX1/CUL1/SKP1 + FBXL3 is linked to CRY1/CRY2 (relation type not given).
PRKAA2 group (PRKAA2, PRKAA1, PRKAB1, PRKAB2, PRKAG3, PRKAG2, PRKAG1) is linked to CRY1/CRY2 (relation type not given).

Genes
CLOCK (118853262): circadian locomoter output cycles kaput protein [K02223; EC 2.3.1.48]
CRY1 (118851906): cryptochrome [K02295]
CRY2 (118854564): cryptochrome [K02295]
BMAL1 (118853117): aryl hydrocarbon receptor nuclear translocator-like protein 1 [K02296]
PER2 (118858496): period circadian protein 2 [K02633]
SKP1 (118841367): S-phase kinase-associated protein 1 [K03094]
CUL1 (118850250): cullin 1 [K03347]
BTRC (118828271): F-box and WD-40 domain protein 1/11 [K03362]
FBXW11 (118843006): F-box and WD-40 domain protein 1/11 [K03362]
NR1D1 (118846011): nuclear receptor subfamily 1 group D member 1 [K03728]
BHLHE40 (118830948): class B basic helix-loop-helix protein 2 [K03729]
BHLHE41 (118852344): class B basic helix-loop-helix protein 3 [K03730]
RBX1 (118852353): E3 ubiquitin-protein ligase RBX1 [K03868; EC 2.3.2.32]
CREB1 (118848850): cyclic AMP-responsive element-binding protein 1 [K05870]
PRKAA2 (118846009): 5'-AMP-activated protein kinase, catalytic alpha subunit [K07198; EC 2.7.11.31]
PRKAA1 (118855261): 5'-AMP-activated protein kinase, catalytic alpha subunit [K07198; EC 2.7.11.31]
PRKAB1 (118834953): 5'-AMP-activated protein kinase, regulatory beta subunit [K07199]
PRKAB2 (118856278): 5'-AMP-activated protein kinase, regulatory beta subunit [K07199]
PRKAG3 (118847545): 5'-AMP-activated protein kinase, regulatory gamma subunit [K07200]
PRKAG2 (118849608): 5'-AMP-activated protein kinase, regulatory gamma subunit [K07200]
PRKAG1 (118851746): 5'-AMP-activated protein kinase, regulatory gamma subunit [K07200]
NR1D2 (118850573): nuclear receptor subfamily 1 group D member 2 [K08531]
RORA (118829952): RAR-related orphan receptor alpha [K08532]
118830103: RAR-related orphan receptor beta [K08533]
RORB (118841058): RAR-related orphan receptor beta [K08533]
RORC (118857215): RAR-related orphan receptor gamma [K08534]
CSNK1D (118845810): casein kinase 1, delta [K08959; EC 2.7.11.1]
CSNK1E (118850619): casein kinase 1, epsilon [K08960; EC 2.7.11.1]
PASD1 (118832825): neuronal PAS domain-containing protein 2 [K09026]
NPAS2 (118837996): neuronal PAS domain-containing protein 2 [K09026]
NFIL3 (118831843): nuclear factor, interleukin 3 regulated [K09059]
FBXL3 (118848886): F-box and leucine-rich repeat protein 3 [K10269]
PER1 (118856592): period circadian protein 1 [K21944]
PER3 (118839262): period circadian protein 3 [K21945]

Name of this pathway: Circadian rhythm - Trichosurus vulpecula (common brushtail)
KEGG pathway tvp04710
Class: Organismal Systems > Environmental adaptation

Circadian rhythm is an internal biological clock, which enables to sustain an approximately 24-hour rhythm in the absence of environmental cues. In mammals, the circadian clock mechanism consists of cell-autonomous transcription-translation feedback loops that drive rhythmic, 24-hour expression patterns of core clock components. The first negative feedback loop is a rhythmic transcription of period genes (PER1, PER2, and PER3) and chryptochrome genes (CRY1 and CRY2). PER and CRY proteins form a heterodimer, which acts on the CLOCK/BMAL1 heterodimer to repress its own transcription. PER and CRY proteins are phosphorylated by casein kinase epsilon (CKIepsilon), which leads to degradation and restarting of the cycle. The second loop is a positive feedback loop driven by the CLOCK/BMAL1 heterodimer, which initiates transcription of target genes containing E-box cis-regulatory enhancer sequences.
